# Riboflavin metabolism - Henckelia pumila
KEGG pathway hpum00740
Organism: Henckelia pumila (Eukaryotes > Plants > Eudicots > African violet family)
The steps and any description are KEGG's general ones. This genome's genes are matched to them by orthology.
Only part of this genome's gene assignments is listed here.
Class: Metabolism > Metabolism of cofactors and vitamins

[Reactions]
* GTP => 2,5-Diamino-6-(5-phospho-D-ribosylamino)pyrimidin-4(3H)-one. GTP + 4 H2O <=> Formate + 2,5-Diamino-6-(5-phospho-D-ribosylamino)pyrimidin-4(3H)-one + 2 Orthophosphate (R00425, EC 3.5.4.25). Catalysed by 3,4-dihydroxy 2-butanone 4-phosphate synthase / GTP cyclohydrolase II: 140887503.
* D-Ribulose 5-phosphate => L-3,4-Dihydroxybutan-2-one 4-phosphate. D-Ribulose 5-phosphate <=> L-3,4-Dihydroxybutan-2-one 4-phosphate + Formate (R07281, EC 4.1.99.12). Catalysed by 3,4-dihydroxy 2-butanone 4-phosphate synthase / GTP cyclohydrolase II: 140887503.
* FAD => FMN. FAD + H2O <=> AMP + FMN (R00160, EC 3.6.1.9). Catalysed by ectonucleotide pyrophosphatase/phosphodiesterase family member 1/3: 140891311.
* Prenol => Dimethylallyl phosphate. Prenol + ATP <=> Dimethylallyl phosphate + ADP (R12897, EC 2.7.1.-). Catalysed by hydroxyethylthiazole kinase: 140876861.
